A KEGG organism pathway
Organism: Intestinibacillus sp. NTUH-41-i26 (Prokaryotes > Bacteria > Clostridia > Intestinibacillus)
Genes are placed on KEGG's reference pathway by orthology. The organism may not use every step.

[Reaction sequence 1 (genes listed for only part of it)]
1) CO2 + D-Ribulose 1,5-bisphosphate => 3-Phospho-D-glycerate. Reaction R00024. No gene is listed for this step.
2) 3-Phospho-D-glycerate => 3-Phospho-D-glyceroyl phosphate. ATP + 3-Phospho-D-glycerate <=> ADP + 3-Phospho-D-glyceroyl phosphate (R01512, EC 2.7.2.3). Catalysed by phosphoglycerate kinase: pgk (RX717_13330).
3) 3-Phospho-D-glyceroyl phosphate => D-Glyceraldehyde 3-phosphate. D-Glyceraldehyde 3-phosphate + Orthophosphate + NAD+ <=> 3-Phospho-D-glyceroyl phosphate + NADH + H+ (R01061, EC 1.2.1.12). Catalysed by glyceraldehyde 3-phosphate dehydrogenase (phosphorylating): gap (RX717_00530).
4) D-Glyceraldehyde 3-phosphate <=> Glycerone phosphate (R01015, EC 5.3.1.1). Catalysed by triosephosphate isomerase (TIM): tpiA (RX717_13325).
5) D-Glyceraldehyde 3-phosphate + Glycerone phosphate => D-Fructose 1,6-bisphosphate. D-Fructose 1,6-bisphosphate <=> Glycerone phosphate + D-Glyceraldehyde 3-phosphate (R01068, EC 4.1.2.13). Catalysed by fructose-bisphosphate aldolase, class II: RX717_00550, fba (RX717_07270).
6) D-Fructose 1,6-bisphosphate => D-Fructose 6-phosphate. D-Fructose 1,6-bisphosphate + H2O <=> D-Fructose 6-phosphate + Orthophosphate (R00762, EC 3.1.3.11). Catalysed by fructose-1,6-bisphosphatase III: RX717_03000.
7) D-Fructose 6-phosphate + D-Glyceraldehyde 3-phosphate <=> D-Erythrose 4-phosphate + D-Xylulose 5-phosphate (R01067, EC 2.2.1.1). Catalysed by transketolase: RX717_00575, RX717_00580, RX717_00635, RX717_00640, RX717_00845, RX717_00850, RX717_01925, RX717_01930, RX717_02215, RX717_02220, RX717_04440, RX717_04445, RX717_06330, RX717_06335, RX717_06460, RX717_06465, RX717_06490, RX717_06495, RX717_07995, RX717_08000, RX717_12180, RX717_12185, RX717_14065, RX717_14070.
8) D-Erythrose 4-phosphate + Glycerone phosphate => Sedoheptulose 1,7-bisphosphate. Sedoheptulose 1,7-bisphosphate <=> Glycerone phosphate + D-Erythrose 4-phosphate (R01829, EC 4.1.2.13). Catalysed by fructose-bisphosphate aldolase, class II: RX717_00550, fba.
9) From the product of step 7: D-Erythrose 4-phosphate + D-Fructose 6-phosphate => Sedoheptulose 7-phosphate + D-Glyceraldehyde 3-phosphate. Reaction R08575. No gene is listed for this step.
10) From the product of step 8: Sedoheptulose 1,7-bisphosphate => Sedoheptulose 7-phosphate. Reaction R01845. No gene is listed for this step.
11) Sedoheptulose 7-phosphate + D-Glyceraldehyde 3-phosphate <=> D-Ribose 5-phosphate + D-Xylulose 5-phosphate (R01641, EC 2.2.1.1). Catalysed by transketolase: RX717_00575, RX717_00580, RX717_00635, RX717_00640, RX717_00845, RX717_00850, RX717_01925, RX717_01930, RX717_02215, RX717_02220, RX717_04440, RX717_04445, RX717_06330, RX717_06335, RX717_06460, RX717_06465, RX717_06490, RX717_06495, RX717_07995, RX717_08000, RX717_12180, RX717_12185, RX717_14065, RX717_14070.
12) D-Ribose 5-phosphate <=> D-Ribulose 5-phosphate (R01056, EC 5.3.1.6). Catalysed by ribose 5-phosphate isomerase A: rpiA (RX717_14630); ribose 5-phosphate isomerase B: RX717_02210.
13) From the product of step 11: D-Xylulose 5-phosphate => D-Ribulose 5-phosphate. D-Ribulose 5-phosphate <=> D-Xylulose 5-phosphate (R01529, EC 5.1.3.1). Catalysed by ribulose-phosphate 3-epimerase: rpe (RX717_06940).
14) D-Ribulose 5-phosphate => D-Ribulose 1,5-bisphosphate. Reaction R01523. No gene is listed for this step.

[Further reactions]
- Pyruvate => Phosphoenolpyruvate. ATP + Pyruvate + Orthophosphate <=> AMP + Phosphoenolpyruvate + Diphosphate (R00206, EC 2.7.9.1). Catalysed by pyruvate, orthophosphate dikinase: ppdK (RX717_13175).

This pathway is Carbon fixation in photosynthetic organisms - Intestinibacillus sp. NTUH-41-i26.
KEGG pathway int00710
Class: Metabolism > Energy metabolism
